Peptide metabolism in Providencia stuartii MRSN 2154
Subsystem of AGORA2 Providencia stuartii MRSN 2154, a genome-scale metabolic model of Providencia stuartii MRSN 2154, version 2.01. It holds 19 reactions and 9 genes.
Reactions are grouped by the subsystem they have in other AGORA2 strains.

1. alpha-amino acid:NAD+ oxidoreductase (deaminating) (AAAOR)
   alpha-Amino acid + H2O + NAD+ ⇌ 2-Oxocarboxylate + NADH + Ammonium  (cytoplasm)
   Genes: VQ573_RS05225

2. Hydrolysis of L-alanyl-L-aspartate (ALAASP1c), EC 3.4.11.23
   L-alanyl-L-aspartate + H2O ⇌ L-alanine + L-aspartate  (cytoplasm)
   Genes: S70_RS18660 or S70_RS14705 or S70_RS12280 or S70_RS02420 or S70_RS16885 or S70_RS05765 or S70_RS08160 or S70_RS02930 or S70_RS08160
   MetaNetX MNXR63966

3. Hydrolysis of L-alanyl-L-glutamine (ALAGLN1c), EC 3.4.11.23
   L-alanyl-L-glutamine + H2O ⇌ L-alanine + L-glutamine  (cytoplasm)
   Genes: S70_RS14705 or S70_RS18660 or S70_RS12280 or S70_RS02420 or S70_RS16885 or S70_RS05765 or S70_RS08160 or S70_RS02930 or S70_RS08160
   MetaNetX MNXR63967

4. Hydrolysis of L-alanyl-L-glutamate (ALAGLU1c), EC 3.4.11.23
   L-alanyl-L-glutamate + H2O ⇌ L-alanine + L-glutamate  (cytoplasm)
   Genes: S70_RS18660 or S70_RS14705 or S70_RS12280 or S70_RS02420 or S70_RS16885 or S70_RS05765 or S70_RS08160 or S70_RS02930 or S70_RS08160
   MetaNetX MNXR46338

5. Hydrolysis of L-alanylglycine (ALAGLY1c), EC 3.4.11.23
   L-alanylglycine + H2O ⇌ L-alanine + Glycine  (cytoplasm)
   Genes: S70_RS18660 or S70_RS14705 or S70_RS12280 or S70_RS02420 or S70_RS16885 or S70_RS05765 or S70_RS08160 or S70_RS02930 or S70_RS08160
   MetaNetX MNXR63968

6. Hydrolysis of L-alanyl-L-histidine (ALAHIS1c), EC 3.4.11.23
   L-alanyl-L-histidine + H2O ⇌ L-alanine + L-histidine  (cytoplasm)
   Genes: S70_RS18660 or S70_RS14705 or S70_RS12280 or S70_RS02420 or S70_RS16885 or S70_RS05765 or S70_RS08160 or S70_RS02930 or S70_RS08160
   MetaNetX MNXR63969

7. Hydrolysis of L-alanyl-L-leucine (ALALEU1c), EC 3.4.11.23
   L-alanyl-L-leucine + H2O ⇌ L-alanine + L-leucine  (cytoplasm)
   Genes: S70_RS14705 or S70_RS18660 or S70_RS12280 or S70_RS02420 or S70_RS16885 or S70_RS05765 or S70_RS08160 or S70_RS02930 or S70_RS08160
   MetaNetX MNXR14387

8. Hydrolysis of L-alanyl-L-threonine (ALATHR1c), EC 3.4.11.23
   L-alanyl-L-threonine + H2O ⇌ L-alanine + L-threonine  (cytoplasm)
   Genes: S70_RS18660 or S70_RS14705 or S70_RS12280 or S70_RS02420 or S70_RS16885 or S70_RS05765 or S70_RS08160 or S70_RS02930 or S70_RS08160
   MetaNetX MNXR80879

9. Hydrolysis of L-methionyl-L-alanine (METALA1c), EC 3.4.11.23
   H2O + L-methionyl-L-alanine ⇌ L-alanine + L-methionine  (cytoplasm)
   Genes: S70_RS14705 or S70_RS18660 or S70_RS12280 or S70_RS02420 or S70_RS16885 or S70_RS05765 or S70_RS08160 or S70_RS02930 or S70_RS08160
   MetaNetX MNXR80876

10. Hydrolysis of Glycyl-L-methionine (GLYMET1c), EC 3.4.11.23
   Glycyl-L-methionine + H2O ⇌ Glycine + L-methionine  (cytoplasm)
   Genes: S70_RS14705 or S70_RS18660 or S70_RS12280 or S70_RS02420 or S70_RS16885 or S70_RS05765 or S70_RS08160 or S70_RS02930 or S70_RS08160
   MetaNetX MNXR63965

11. Hydrolysis of Glycyl-L-asparagine (GLYASN1c), EC 3.4.11.23
   Glycyl-L-asparagine + H2O ⇌ L-asparagine + Glycine  (cytoplasm)
   Genes: S70_RS18660 or S70_RS14705 or S70_RS12280 or S70_RS02420 or S70_RS16885 or S70_RS05765 or S70_RS08160 or S70_RS02930 or S70_RS08160
   MetaNetX MNXR63971

12. Hydrolysis of Glycyl-L-aspartate (GLYASP1c), EC 3.4.11.23
   Glycyl-L-aspartate + H2O ⇌ L-aspartate + Glycine  (cytoplasm)
   Genes: S70_RS14705 or S70_RS18660 or S70_RS12280 or S70_RS02420 or S70_RS16885 or S70_RS05765 or S70_RS08160 or S70_RS02930 or S70_RS08160
   MetaNetX MNXR63975

13. Hydrolysis of Glycyl-L-glutamine (GLYGLN1c), EC 3.4.11.23
   Glycyl-L-glutamine + H2O ⇌ L-glutamine + Glycine  (cytoplasm)
   Genes: S70_RS14705 or S70_RS18660 or S70_RS12280 or S70_RS02420 or S70_RS16885 or S70_RS05765 or S70_RS08160 or S70_RS02930 or S70_RS08160
   MetaNetX MNXR63972

14. Hydrolysis of Glycyl-L-glutamate (GLYGLU1c), EC 3.4.11.23
   Glycyl-L-glutamate + H2O ⇌ L-glutamate + Glycine  (cytoplasm)
   Genes: S70_RS18660 or S70_RS14705 or S70_RS12280 or S70_RS02420 or S70_RS16885 or S70_RS05765 or S70_RS08160 or S70_RS02930 or S70_RS08160
   MetaNetX MNXR63973

15. Hydrolysis of Glycylleucine (GLYLEUHYDROc), EC 3.4.11.2
   Glycylleucine + H2O ⇌ Glycine + L-leucine  (cytoplasm)
   Genes: S70_RS18660 or S70_RS14705 or S70_RS12280 or S70_RS02420 or S70_RS16885 or S70_RS05765 or S70_RS08160 or S70_RS02930 or S70_RS08160
   MetaNetX MNXR100349

16. Hydrolysis of Glycylphenylalanine (GLYPHEHYc), EC 3.4.11.2
   Glycylphenylalanine + H2O ⇌ Glycine + L-phenylalanine  (cytoplasm)
   Genes: S70_RS18660 or S70_RS14705 or S70_RS12280 or S70_RS02420 or S70_RS16885 or S70_RS05765 or S70_RS08160 or S70_RS02930 or S70_RS08160
   MetaNetX MNXR100357

17. Hydrolysis of Prolylglycine (GLYPROPRO1c), EC 3.4.13.18
   Glycylproline + H2O ⇌ Glycine + L-proline  (cytoplasm)
   Genes: S70_RS18660 or S70_RS14705 or S70_RS12280 or S70_RS02420 or S70_RS16885 or S70_RS05765 or S70_RS08160 or S70_RS02930 or S70_RS08160
   MetaNetX MNXR100360

18. Hydrolysis of Glycyl-L-tyrosine (GLYTYR1c), EC 3.4.11.23
   Glycyl-L-tyrosine + H2O ⇌ Glycine + L-tyrosine  (cytoplasm)
   Genes: S70_RS18660 or S70_RS14705 or S70_RS12280 or S70_RS02420 or S70_RS16885 or S70_RS05765 or S70_RS08160 or S70_RS02930 or S70_RS08160
   MetaNetX MNXR29607

19. Gly-Cys aminopeptidase (AMPTASEGC)
   Gly-Cys + H2O → L-cysteine + Glycine  (cytoplasm)
   Genes: S70_RS14705 or S70_RS18660 or S70_RS12280 or S70_RS02420 or S70_RS16885 or S70_RS05765 or S70_RS08160 or S70_RS02930 or S70_RS08160
   MetaNetX MNXR29604

Genes: VQ573_RS05225, S70_RS18660, S70_RS14705, S70_RS12280, S70_RS02420, S70_RS16885, S70_RS05765, S70_RS08160, S70_RS02930